Lipids in Aquimarina latercula DSM 2041
Subsystem of EMBL GEMs Aquimarina latercula DSM 2041, a genome-scale metabolic model of Aquimarina latercula DSM 2041. It holds 7 reactions and 7 genes.
The model file names no subsystems; reactions are grouped by the subsystem or pathway that their identifiers have in BiGG, VMH, KEGG or MetaCyc, so a group may be only a fragment of its pathway.

reaction | equation | compartment | EC | gene rule | PMID
Acetyl CoA C acyltransferase  decanoyl CoA | Acetyl-CoA + Decanoyl CoA <-> 3-Oxododecanoyl-CoA + Coenzyme A | cytosol | 2.3.1.16 | WP_027392074.1 | -
Acetyl CoA C acyltransferase  dodecanoyl CoA | Acetyl-CoA + Dodecanoyl CoA n C120CoA <-> 3-Oxotetradecanoyl-CoA + Coenzyme A | cytosol | - | WP_027392074.1 | -
Acyl CoA dehydrogenase  2 methylbutnoyl CoA | O2 + 2 2-Methylbutanoyl-CoA -> 2 H2O + 2 Trans-2-Methylbut-2-enoyl-CoA | cytosol | 1.3.99.2 | WP_027392075.1 or WP_027393789.1 | -
Acyl CoA dehydrogenase  decanoyl CoA | Nicotinamide adenine dinucleotide + Decanoyl CoA <-> Trans-Dec-2-enoyl-CoA + H+ + Nicotinamide adenine dinucleotide - reduced | cytosol | 1.1.1, 1.3.99.3 | WP_027392695.1 or WP_027393789.1 | -
Acyl CoA dehydrogenase  dodecanoyl CoA | Nicotinamide adenine dinucleotide + Dodecanoyl CoA n C120CoA <-> H+ + Nicotinamide adenine dinucleotide - reduced + Trans Dodec 2 enoyl CoA | cytosol | - | WP_027392695.1 or WP_027393789.1 | -
3 hydroxyacyl CoA dehydrogenase | Nicotinamide adenine dinucleotide + 3-Hydroxy-2-methylpropanoate -> H+ + Nicotinamide adenine dinucleotide - reduced + S Methylmalonate semialdehyde | cytosol | - | WP_027392073.1 | -
B-ketoacyl synthetase (n-C14:0) | Acetyl-CoA + 17 H+ + 6 Malonyl-CoA + 12 Nicotinamide adenine dinucleotide phosphate - reduced -> 6 CO2 + 7 Coenzyme A + 5 H2O + 12 Nicotinamide adenine dinucleotide phosphate + Tetradecanoate (n-C14:0) | cytosol | 2.3.1.41 | WP_027392632.1 and WP_027394585.1 | -

Genes: WP_027392074.1, WP_027392075.1, WP_027393789.1, WP_027392695.1, WP_027392073.1, WP_027392632.1, WP_027394585.1